Organism: Hyphomonas jannaschiana VP2. Proteins placed by automatic annotation (unreviewed entries).

Sub-pathway: isocitrate from oxaloacetate
Step 1 of 2: citrate synthase (unknown stereospecificity) (EC 2.3.3.16); citrate (Si)-synthase (EC 2.3.3.1). Genes: HJA_16584 (A0A059F6L2), HJA_12124 (A0A059FAX0)
  oxaloacetate + acetyl-CoA + H2O = citrate + CoA + H(+) [RHEA:16845]
Step 2 of 2: aconitate hydratase (EC 4.2.1.3); 2-methylisocitrate dehydratase (EC 4.2.1.99). Genes: HJA_08934 (A0A059FCY5)
  citrate = D-threo-isocitrate [RHEA:10336]
  (2S,3R)-3-hydroxybutane-1,2,3-tricarboxylate = 2-methyl-cis-aconitate + H2O [RHEA:17941]

Sub-pathway: succinate from succinyl-CoA (ligase route)
Step 1 of 1: succinate--CoA ligase (ADP-forming) (EC 6.2.1.5); succinate--CoA ligase (GDP-forming) (EC 6.2.1.4). Genes: sucD (HJA_06662, A0A059FEH4)
  succinate + ATP + CoA = succinyl-CoA + ADP + phosphate [RHEA:17661]
  GTP + succinate + CoA = succinyl-CoA + GDP + phosphate [RHEA:22120]
Step 1 of 1: succinate--CoA ligase (ADP-forming) (EC 6.2.1.5); succinate--CoA ligase (GDP-forming) (EC 6.2.1.4); malate--CoA ligase (EC 6.2.1.9). Genes: sucC (HJA_06657, A0A059FE95)
  succinate + ATP + CoA = succinyl-CoA + ADP + phosphate [RHEA:17661]
  GTP + succinate + CoA = succinyl-CoA + GDP + phosphate [RHEA:22120]
  (S)-malate + ATP + CoA = (S)-malyl-CoA + ADP + phosphate [RHEA:26193]

Sub-pathway: fumarate from succinate (eukaryal route)
Step 1 of 1: succinate dehydrogenase (EC 1.3.5.1). Genes: sdhA (HJA_17415, A0A059F608), sdhB (HJA_17425, A0A059F6A2)
  a quinone + succinate = fumarate + a quinol [RHEA:40523]

Sub-pathway: (S)-malate from fumarate
Step 1 of 1: fumarate hydratase (EC 4.2.1.2). Genes: fumC (HJA_07832, A0A059FEW2)
  (S)-malate = fumarate + H2O [RHEA:12460]

Not placed at a step:
Other members. Genes: HJA_16589 (A0A059F637), HJA_17410 (A0A059F6I3)

Pathway: tricarboxylic acid cycle (carbohydrate metabolism) in Hyphomonas jannaschiana VP2.
